Glycolate biosynthesis in Ramlibacter lithotrophicus

Class: Organic acid metabolism. Proteins placed by automatic annotation (unreviewed entries).

Sub-pathway: glycolate from 2-phosphoglycolate
Step 1 of 1: phosphoglycolate phosphatase (EC 3.1.3.18). Genes: gph (RAMLITH_14345, A0A7X6DHA2)
  2-phosphoglycolate + H2O = glycolate + phosphate [RHEA:14369]
